Predicted complex IFNGR2-LSMEM1-SMIM11
Organism: Homo sapiens
Complex Portal accession: CPX-19991

Components:
IFNGR2 (Interferon gamma receptor 2, UniProt P38484)
SMIM11 (Small integral membrane protein 11, UniProt P58511)
LSMEM1 (Leucine-rich single-pass membrane protein 1, UniProt Q8N8F7)

hu.MAP: huMAP3_04727.1
Evidence: machine learning method evidence used in automatic assertion (ECO:0008004)